One carbon pool by folate - Shewanella xiamenensis
KEGG pathway sxm00670
Organism: Shewanella xiamenensis (Prokaryotes > Bacteria > other Gammaproteobacteria > Shewanella)
Projected from a reference pathway through KEGG orthologs, so not all of it need apply to this organism.
Class: Metabolism > Metabolism of cofactors and vitamins

## C1-unit interconversion, prokaryotes (module M00140, complete in this genome)
Step 1: Tetrahydrofolate <=> 5,10-Methylenetetrahydrofolate. 5,10-Methylenetetrahydrofolate + Glycine + H2O <=> Tetrahydrofolate + L-Serine (R00945, EC 2.1.2.1). Catalysed by glycine hydroxymethyltransferase: MKD32_05455.
Step 2: 5,10-Methylenetetrahydrofolate <=> 5,10-Methenyltetrahydrofolate. 5,10-Methylenetetrahydrofolate + NADP+ <=> 5,10-Methenyltetrahydrofolate + NADPH (R01220, EC 1.5.1.5). Catalysed by methylenetetrahydrofolate dehydrogenase (NADP+) / methenyltetrahydrofolate cyclohydrolase: folD (MKD32_12995).
Step 3: 5,10-Methenyltetrahydrofolate <=> 10-Formyltetrahydrofolate. 5,10-Methenyltetrahydrofolate + H2O <=> 10-Formyltetrahydrofolate + H+ (R01655, EC 3.5.4.9). Catalysed by methylenetetrahydrofolate dehydrogenase (NADP+) / methenyltetrahydrofolate cyclohydrolase: folD.
Step 4: 10-Formyltetrahydrofolate <=> Tetrahydrofolate. Tetrahydrofolate + Formate + ATP <=> ADP + Orthophosphate + 10-Formyltetrahydrofolate (R00943, EC 6.3.4.3). Catalysed by formate--tetrahydrofolate ligase: MKD32_18195.

## Further reactions
- 5-Methyltetrahydrofolate <=> Tetrahydrofolate. 5-Methyltetrahydrofolate + L-Homocysteine <=> Tetrahydrofolate + L-Methionine (R00946, EC 2.1.1.13). Catalysed by 5-methyltetrahydrofolate--homocysteine methyltransferase: metH (MKD32_16370).
- Tetrahydrofolate <=> 5,10-Methylenetetrahydrofolate. [Protein]-S8-aminomethyldihydrolipoyllysine + Tetrahydrofolate <=> Dihydrolipoylprotein + 5,10-Methylenetetrahydrofolate + Ammonia (R04125, EC 2.1.2.10). Catalysed by glycine cleavage system T protein (aminomethyltransferase): gcvT (MKD32_17405).
- 5,10-Methylenetetrahydrofolate <=> Dihydrofolate. dUMP + 5,10-Methylenetetrahydrofolate <=> Dihydrofolate + dTMP (R02101, EC 2.1.1.45). Catalysed by thymidylate synthase: thyA (MKD32_14905).
- Dihydrofolate <=> Tetrahydrofolate. Tetrahydrofolate + NAD+ <=> Dihydrofolate + NADH + H+ (R00936, EC 1.5.1.3). Catalysed by dihydrofolate reductase: folA (MKD32_04790); dihydromonapterin reductase / dihydrofolate reductase: folM (MKD32_17440).
- Dihydrofolate <=> Tetrahydrofolate. Tetrahydrofolate + NADP+ <=> Dihydrofolate + NADPH + H+ (R00939, EC 1.5.1.3). Catalysed by dihydrofolate reductase: folA; dihydromonapterin reductase / dihydrofolate reductase: folM.
- 5,10-Methylenetetrahydrofolate => 5-Methyltetrahydrofolate. 5-Methyltetrahydrofolate + NAD+ <=> 5,10-Methylenetetrahydrofolate + NADH + H+ (R07168, EC 1.5.1.54). Catalysed by methylenetetrahydrofolate reductase (NADH): metF (MKD32_03155).
- 5,10-Methenyltetrahydrofolate => Folinic acid. Folinic acid <=> 5,10-Methenyltetrahydrofolate + H2O (R02300, EC 2.1.2.10). Catalysed by glycine cleavage system T protein (aminomethyltransferase): gcvT.
- Folinic acid => 5,10-Methenyltetrahydrofolate. ATP + Folinic acid + H+ <=> ADP + Orthophosphate + 5,10-Methenyltetrahydrofolate (R02301, EC 6.3.3.2). Catalysed by 5-formyltetrahydrofolate cyclo-ligase: MKD32_17435.
- 5,10-Methenyltetrahydrofolate => Tetrahydrofolate. 5'-Phosphoribosylglycinamide + 5,10-Methenyltetrahydrofolate + H2O <=> 5'-Phosphoribosyl-N-formylglycinamide + Tetrahydrofolate (R04326, EC 2.1.2.2). Catalysed by phosphoribosylglycinamide formyltransferase 1: purN (MKD32_08490).
- 10-Formyltetrahydrofolate => Tetrahydrofolate. 10-Formyltetrahydrofolate + H2O <=> Formate + Tetrahydrofolate (R00944, EC 3.5.1.10). Catalysed by formyltetrahydrofolate deformylase: purU (MKD32_13740).
- 10-Formyltetrahydrofolate => Tetrahydrofolate. L-Methionyl-tRNA + 10-Formyltetrahydrofolate <=> Tetrahydrofolate + N-Formylmethionyl-tRNA (R03940, EC 2.1.2.9). Catalysed by methionyl-tRNA formyltransferase: fmt (MKD32_00120).
- 10-Formyltetrahydrofolate <=> Tetrahydrofolate. 10-Formyltetrahydrofolate + 5'-Phosphoribosylglycinamide <=> Tetrahydrofolate + 5'-Phosphoribosyl-N-formylglycinamide (R04325, EC 2.1.2.2). Catalysed by phosphoribosylglycinamide formyltransferase 1: purN.
- 10-Formyltetrahydrofolate <=> Tetrahydrofolate. 10-Formyltetrahydrofolate + 1-(5'-Phosphoribosyl)-5-amino-4-imidazolecarboxamide <=> Tetrahydrofolate + 1-(5'-Phosphoribosyl)-5-formamido-4-imidazolecarboxamide (R04560, EC 2.1.2.3). Catalysed by phosphoribosylaminoimidazolecarboxamide formyltransferase / IMP cyclohydrolase: purH (MKD32_18735).
- Folate => Tetrahydrofolate. Tetrahydrofolate + 2 NAD+ <=> Folate + 2 NADH + 2 H+ (R00937, EC 1.5.1.3). Catalysed by dihydrofolate reductase: folA.
- Folate => Tetrahydrofolate. Tetrahydrofolate + 2 NADP+ <=> Folate + 2 NADPH + 2 H+ (R00940, EC 1.5.1.3). Catalysed by dihydrofolate reductase: folA.
- Folate <=> Dihydrofolate. Dihydrofolate + NAD+ <=> Folate + NADH + H+ (R02235, EC 1.5.1.3). Catalysed by dihydrofolate reductase: folA.
- Folate <=> Dihydrofolate. Dihydrofolate + NADP+ <=> Folate + NADPH + H+ (R02236, EC 1.5.1.3). Catalysed by dihydrofolate reductase: folA.

## Modules complete in this genome
- Tetrahydrofolate biosynthesis, GTP => THF (M00126)
- C1-unit interconversion, prokaryotes (M00140)
- Glycine cleavage system (M00621)
